Organism: Candidatus Entotheonella factor. Proteins placed by automatic annotation (unreviewed entries).

Sub-pathway: pyridoxine 5'-phosphate from D-erythrose 4-phosphate
Step 3 of 5: phosphoserine transaminase (EC 2.6.1.52). Genes: serC (ETSY1_40520, W4L704)
  4-(phosphooxy)-L-threonine + 2-oxoglutarate = (R)-3-hydroxy-2-oxo-4-phosphooxybutanoate + L-glutamate [RHEA:16573]
  O-phospho-L-serine + 2-oxoglutarate = 3-phosphooxypyruvate + L-glutamate [RHEA:14329]

Pathway: pyridoxine 5'-phosphate biosynthesis (cofactor biosynthesis) in Candidatus Entotheonella factor.
